Molybdopterin biosynthesis in Desulfurivibrio alkaliphilus AHT 2

Genome GCF_000092205.1 (Thermodesulfobacteriota); 9 of 12 orthologous groups present.

- ModA, ABC-type molybdate transport system, periplasmic component (COG0725): DAAHT2_RS12675 (WP_013164675.1, 250 aa)
- ModB, ABC-type molybdate transport system, permease component (COG4149): DAAHT2_RS12680 (WP_013164676.1, 226 aa)
- MoaA, GTP 3',8-cyclase MoaA (COG2896; EC 4.1.99.22): DAAHT2_RS12190 (WP_218915015.1, 340 aa)
- MoaC, Molybdenum cofactor biosynthesis enzyme MoaC (COG0315; EC 4.6.1.17): DAAHT2_RS08680 (WP_013163921.1, 167 aa)
- MobA, Molybdopterin-guanine dinucleotide biosynthesis protein A (COG0746; EC 2.7.7.77): DAAHT2_RS10000 (WP_013164168.1, 203 aa)
- MobB, Molybdopterin-guanine dinucleotide biosynthesis adapter protein (COG1763): DAAHT2_RS09995 (WP_013164167.1, 237 aa)
- ThiF, Molybdopterin biosynthesis adenylyltransferase (COG0476; EC 2.7.7.80): DAAHT2_RS04415 (WP_013163104.1, 266 aa)
- MoeA, Molybdopterin Mo-transferase (COG0303; EC 2.10.1.1): DAAHT2_RS02815 (WP_013162787.1, 346 aa), DAAHT2_RS07105 (WP_013163612.1, 446 aa), DAAHT2_RS07110 (WP_013163613.1, 642 aa), DAAHT2_RS10005 (WP_013164169.1, 417 aa)
- MoaB, Molybdopterin adenylyltransferase MoaB/MogA (COG0521; EC 2.7.7.75): DAAHT2_RS05505 (WP_013163307.1, 166 aa)
Not found in this genome: ModC (COG4148), MoaE (COG0314), MoaD (COG1977)
